Ubiquinone biosynthesis in Aureobasidium pullulans EXF-150

Class: Cofactor biosynthesis. Proteins placed by automatic annotation (unreviewed entries).

Member: 2-methoxy-6-polyprenyl-1,4-benzoquinol methylase (EC 2.1.1.201). Genes: COQ5 (M438DRAFT_313986, A0A074YJL7)
  a 2-methoxy-6-(all-trans-polyprenyl)benzene-1,4-diol + S-adenosyl-L-methionine = a 5-methoxy-2-methyl-3-(all-trans-polyprenyl)benzene-1,4-diol + S-adenosyl-L-homocysteine + H(+) [RHEA:28286]
Member: 3-demethylubiquinol 3-O-methyltransferase (EC 2.1.1.64); polyprenyldihydroxybenzoate methyltransferase (EC 2.1.1.114). Genes: COQ3 (M438DRAFT_348714, A0A074X9T2)
  a 3-demethylubiquinol + S-adenosyl-L-methionine = a ubiquinol + S-adenosyl-L-homocysteine + H(+) [RHEA:44380]
  a 3-demethylubiquinone + S-adenosyl-L-methionine = a ubiquinone + S-adenosyl-L-homocysteine [RHEA:81215]
  a 3,4-dihydroxy-5-(all-trans-polyprenyl)benzoate + S-adenosyl-L-methionine = a 4-hydroxy-3-methoxy-5-(all-trans-polyprenyl)benzoate + S-adenosyl-L-homocysteine + H(+) [RHEA:44452]
Member: 4-hydroxybenzoate polyprenyltransferase (EC 2.5.1.39). Genes: M438DRAFT_342886 (A0A074XQI6)
  an all-trans-polyprenyl diphosphate + 4-hydroxybenzoate = a 4-hydroxy-3-(all-trans-polyprenyl)benzoate + diphosphate [RHEA:44504]
Member: 3-demethoxyubiquinol 3-hydroxylase (EC 1.14.99.60). Genes: COQ7 (M438DRAFT_270716, A0A074XJS9)
  a 5-methoxy-2-methyl-3-(all-trans-polyprenyl)benzene-1,4-diol + AH2 + O2 = a 3-demethylubiquinol + A + H2O [RHEA:50908]
Member: 4-hydroxy-3-methoxy-5-polyprenylbenzoate decarboxylase (EC 4.1.1.130). Genes: COQ4 (M438DRAFT_263994, A0A074Y0T5)
  a 4-hydroxy-3-methoxy-5-(all-trans-polyprenyl)benzoate + H(+) = a 2-methoxy-6-(all-trans-polyprenyl)phenol + CO2 [RHEA:81179]
Member: 2-methoxy-6-polyprenylphenol 4-hydroxylase (EC 1.14.15.46); 4-hydroxy-3-polyprenylbenzoate 5-hydroxylase (EC 1.14.15.45). Genes: COQ6 (M438DRAFT_304896, A0A074XDI1)
  a 2-methoxy-6-(all-trans-polyprenyl)phenol + 2 reduced [2Fe-2S]-[ferredoxin] + O2 + 2 H(+) = a 2-methoxy-6-(all-trans-polyprenyl)benzene-1,4-diol + 2 oxidized [2Fe-2S]-[ferredoxin] + H2O [RHEA:81183]
  a 4-hydroxy-3-(all-trans-polyprenyl)benzoate + 2 reduced [2Fe-2S]-[ferredoxin] + O2 + 2 H(+) = a 3,4-dihydroxy-5-(all-trans-polyprenyl)benzoate + 2 oxidized [2Fe-2S]-[ferredoxin] + H2O [RHEA:81195]
Other members. Genes: M438DRAFT_301667 (A0A074X9E7)
